GDP-L-fucose biosynthesis via de novo pathway in Caballeronia pedi

Class: Nucleotide-sugar biosynthesis. Proteins placed by automatic annotation (unreviewed entries).

Sub-pathway: GDP-L-fucose from GDP-alpha-D-mannose
Step 2 of 2: GDP-L-fucose synthase (EC 1.1.1.271). Genes: fcl (AWB80_05187, A0A158CG26)
  GDP-beta-L-fucose + NADP(+) = GDP-4-dehydro-alpha-D-rhamnose + NADPH + H(+) [RHEA:18885]
